eciYali (ecModels, model): Nicotinate and nicotinamide metabolism
Organism: Yarrowia lipolytica CLIB122
51 reactions and 20 genes.

1. 5'-nucleotidase (CMP) (No1) (y000076No1)
   CMP + H2O + 3.3347e-07 prot_Q6C090 => cytidine + phosphate  (cytoplasm)
   Genes: YALI0F26785g

2. 5'-nucleotidase (IMP) (No1) (y000077No1)
   H2O + IMP + 7.391e-07 prot_Q6C673 => inosine + phosphate  (cytoplasm)
   Genes: YALI0E11913g

3. inosine phosphorylase (No1) (y000951No1)
   inosine + phosphate + 2.3343e-06 prot_Q6BZX6 => alpha-D-ribose 1-phosphate + hypoxanthine  (cytoplasm)
   Genes: YALI0F30129g

4. guanosine phosphorylase (reversible) (No1) (y000949_REVNo1)
   alpha-D-ribose 1-phosphate + guanine + 1.7581e-06 prot_Q6BZX6 => guanosine + phosphate  (cytoplasm)
   Genes: YALI0F30129g

5. guanosine phosphorylase (No1) (y000949No1)
   guanosine + phosphate + 4.7081e-06 prot_Q6BZX6 => alpha-D-ribose 1-phosphate + guanine  (cytoplasm)
   Genes: YALI0F30129g

6. inosine phosphorylase (reversible) (No1) (y000951_REVNo1)
   alpha-D-ribose 1-phosphate + hypoxanthine + 2.1872e-06 prot_Q6BZX6 => inosine + phosphate  (cytoplasm)
   Genes: YALI0F30129g

7. purine-nucleoside phosphorylase (nicotinate) (reversible) (No1) (y200010_REVNo1)
   alpha-D-ribose 1-phosphate + H+ + nicotinate + 2.3148e-06 prot_Q6BZX6 => phosphate + nicotinate D-ribonucleoside  (cytoplasm)
   Genes: YALI0F30129g

8. purine-nucleoside phosphorylase (nicotinate) (No1) (y200010No1)
   phosphate + nicotinate D-ribonucleoside + 4.9603e-06 prot_Q6BZX6 => alpha-D-ribose 1-phosphate + H+ + nicotinate  (cytoplasm)
   Genes: YALI0F30129g

9. NAPRtase (No1) (y000774No1)
   H+ + nicotinate + PRPP + 0.0011111 prot_Q6CG74 => diphosphate + nicotinic acid D-ribonucleotide  (cytoplasm)
   Genes: YALI0B00220g

10. nicotinate-nucleotide adenylyltransferase (No1) (y000785No1)
   ATP + H+ + nicotinic acid D-ribonucleotide + 0.00011526 prot_Q6C4M1 => deamido-NAD(+) + diphosphate  (cytoplasm)
   Genes: YALI0E25652g

11. NAD synthase (No1) (y000768No1)
   ATP + deamido-NAD(+) + H2O + L-glutamine + 4.3403e-05 prot_Q6CGE0 => AMP + diphosphate + H+ + L-glutamate + NAD  (cytoplasm)
   Genes: YALI0A20108g

12. nicotinate riboside kinase (No1) (y200013No1)
   ATP + nicotinate D-ribonucleoside + 0.0001634 prot_Q6CEL5 => ADP + H+ + nicotinate D-ribonucleotide  (cytoplasm)
   Genes: YALI0B14729g

13. nucleotidase (nicotinate D-ribonucleotide) (arm) (arm_y200012)
   H2O + nicotinate D-ribonucleotide => pmet_y200012  (cytoplasm)
   Genes: YALI0A08217g or YALI0C19866g

14. nucleotidase (nicotinate D-ribonucleotide) (No1) (y200012No1)
   9.6117e-07 prot_Q6CHJ3 + pmet_y200012 => phosphate + nicotinate D-ribonucleoside  (cytoplasm)
   Genes: YALI0A08217g

15. nucleotidase (nicotinate D-ribonucleotide) (No2) (y200012No2)
   9.6117e-07 prot_Q6CBD2 + pmet_y200012 => phosphate + nicotinate D-ribonucleoside  (cytoplasm)
   Genes: YALI0C19866g

16. 5'-nucleotidase (UMP) (No1) (y000078No1)
   H2O + UMP + 3.3347e-07 prot_Q6C090 => phosphate + uridine  (cytoplasm)
   Genes: YALI0F26785g

17. uridine hydrolase (No1) (y004045No1)
   H2O + uridine + 1.3889e-05 prot_Q6C307 => D-ribose + uracil  (cytoplasm)
   Genes: YALI0F03597g

18. NAD diphosphatase (No1) (y000764No1)
   H2O [peroxisome] + NAD [peroxisome] + 0.11111 prot_Q6C2F8 [cytoplasm] => AMP [peroxisome] + 2 H+ [peroxisome] + NMN [peroxisome]
   Genes: YALI0F08283g

19. NAD kinase (arm) (arm_y000765)
   ATP + NAD => pmet_y000765  (cytoplasm)
   Genes: YALI0E23991g or YALI0E27874g

20. NAD kinase (No1) (y000765No1)
   pmet_y000765 + 0.00010365 prot_Q6C4T0 => ADP + H+ + NADP(+)  (cytoplasm)
   Genes: YALI0E23991g

21. succinate-semialdehyde dehydrogenase (NADP) (No1) (y001023No1)
   H2O + NADP(+) + succinic semialdehyde + 1.2291e-05 prot_Q6C0B4 => 2 H+ + NADPH + succinate  (cytoplasm)
   Genes: YALI0F26191g

22. NAD kinase (No2) (y000765No2)
   pmet_y000765 + 0.00010365 prot_Q6C4C6 => ADP + H+ + NADP(+)  (cytoplasm)
   Genes: YALI0E27874g

23. NAD kinase (arm) (arm_y000766)
   ATP + NAD => pmet_y000766  (mitochondrion)
   Genes: YALI0E17963g or YALI0E23991g or YALI0E27874g

24. NAD kinase (No1) (y000766No1)
   pmet_y000766 [mitochondrion] + 0.00033069 prot_Q6C5H7 [cytoplasm] => ADP [mitochondrion] + H+ [mitochondrion] + NADP(+) [mitochondrion]
   Genes: YALI0E17963g

25. NAD kinase (No2) (y000766No2)
   0.00010365 prot_Q6C4T0 [cytoplasm] + pmet_y000766 [mitochondrion] => ADP [mitochondrion] + H+ [mitochondrion] + NADP(+) [mitochondrion]
   Genes: YALI0E23991g

26. NAD kinase (No3) (y000766No3)
   0.00010365 prot_Q6C4C6 [cytoplasm] + pmet_y000766 [mitochondrion] => ADP [mitochondrion] + H+ [mitochondrion] + NADP(+) [mitochondrion]
   Genes: YALI0E27874g

27. NAD nucleosidase nuclear (arm) (arm_y000767)
   H2O + NAD => pmet_y000767  (nucleus)
   Genes: YALI0C23034g or YALI0F11583g

28. NAD nucleosidase nuclear (No1) (y000767No1)
   pmet_y000767 [nucleus] + 1.7253e-06 prot_Q6CB00 [cytoplasm] => ADP-ribose [nucleus] + H+ [nucleus] + nicotinamide [nucleus]
   Genes: YALI0C23034g

29. NAD nucleosidase nuclear (No2) (y000767No2)
   pmet_y000767 [nucleus] + 1.7253e-06 prot_Q6C219 [cytoplasm] => ADP-ribose [nucleus] + H+ [nucleus] + nicotinamide [nucleus]
   Genes: YALI0F11583g

30. NADH kinase (arm) (arm_y000771)
   ATP + NADH => pmet_y000771  (cytoplasm)
   Genes: YALI0E23991g or YALI0E27874g

31. NADH kinase (No1) (y000771No1)
   0.00010365 prot_Q6C4T0 + pmet_y000771 => ADP + H+ + NADPH  (cytoplasm)
   Genes: YALI0E23991g

32. NADH kinase (No2) (y000771No2)
   0.00010365 prot_Q6C4C6 + pmet_y000771 => ADP + H+ + NADPH  (cytoplasm)
   Genes: YALI0E27874g

33. NADH kinase mitochondrial (arm) (arm_y000772)
   ATP + NADH => pmet_y000772  (mitochondrion)
   Genes: YALI0E17963g or YALI0E23991g or YALI0E27874g

34. NADH kinase mitochondrial (No1) (y000772No1)
   1.7253e-05 prot_Q6C5H7 [cytoplasm] + pmet_y000772 [mitochondrion] => ADP [mitochondrion] + H+ [mitochondrion] + NADPH [mitochondrion]
   Genes: YALI0E17963g

35. NADH kinase mitochondrial (No2) (y000772No2)
   1.7253e-05 prot_Q6C4T0 [cytoplasm] + pmet_y000772 [mitochondrion] => ADP [mitochondrion] + H+ [mitochondrion] + NADPH [mitochondrion]
   Genes: YALI0E23991g

36. NADH kinase mitochondrial (No3) (y000772No3)
   0.00010365 prot_Q6C4C6 [cytoplasm] + pmet_y000772 [mitochondrion] => ADP [mitochondrion] + H+ [mitochondrion] + NADPH [mitochondrion]
   Genes: YALI0E27874g

37. NAPRtase (No1) (y000775No1)
   H+ [mitochondrion] + nicotinate [mitochondrion] + PRPP [mitochondrion] + 0.0011111 prot_Q6CG74 [cytoplasm] => diphosphate [mitochondrion] + nicotinic acid D-ribonucleotide [mitochondrion]
   Genes: YALI0B00220g

38. nicotinamide-nucleotide adenylyltransferase (No1) (y000784No1)
   ATP [nucleus] + H+ [nucleus] + NMN [nucleus] + 0.00011526 prot_Q6C4M1 [cytoplasm] => diphosphate [nucleus] + NAD [nucleus]
   Genes: YALI0E25652g

39. nicotinate-nucleotide diphosphorylase (carboxylating) (No1) (y000786No1)
   2 H+ + PRPP + quinolinate + 4.6296e-05 prot_Q6C6R1 => carbon dioxide + diphosphate + nicotinic acid D-ribonucleotide  (cytoplasm)
   Genes: YALI0E07073g

40. nicotinate-nucleotide diphosphorylase (carboxylating) (No1) (y000787No1)
   2 H+ [mitochondrion] + PRPP [mitochondrion] + quinolinate [mitochondrion] + 4.6296e-05 prot_Q6C6R1 [cytoplasm] => carbon dioxide [mitochondrion] + diphosphate [mitochondrion] + nicotinic acid D-ribonucleotide [mitochondrion]
   Genes: YALI0E07073g

41. NAD synthase (No1) (y000769No1)
   ATP [nucleus] + deamido-NAD(+) [nucleus] + H2O [nucleus] + L-glutamine [nucleus] + 4.3403e-05 prot_Q6CGE0 [cytoplasm] => AMP [nucleus] + diphosphate [nucleus] + H+ [nucleus] + L-glutamate [nucleus] + NAD [nucleus]
   Genes: YALI0A20108g

42. NAD synthase (reversible) (No1) (y000769_REVNo1)
   AMP [nucleus] + diphosphate [nucleus] + H+ [nucleus] + L-glutamate [nucleus] + NAD [nucleus] + 4.3403e-05 prot_Q6CGE0 [cytoplasm] => ATP [nucleus] + deamido-NAD(+) [nucleus] + H2O [nucleus] + L-glutamine [nucleus]
   Genes: YALI0A20108g

43. nicotinamidase (No1) (y000781No1)
   H2O + nicotinamide + 7.3099e-05 prot_Q6CG92 => ammonium + nicotinate  (cytoplasm)
   Genes: YALI0A21153g

44. nicotinamide-nucleotide adenylyltransferase (No1) (y000783No1)
   ATP + H+ + NMN + 0.00011526 prot_Q6C4M1 => diphosphate + NAD  (cytoplasm)
   Genes: YALI0E25652g

45. purine-nucleoside phosphorylase (No1) (y000943No1)
   nicotinamide ribose + phosphate + 0.0010684 prot_Q6CES3 => alpha-D-ribose 1-phosphate + H+ + nicotinamide  (cytoplasm)
   Genes: YALI0B13420g

46. guanosine phosphorylase (No1) (y000950No1)
   guanosine [mitochondrion] + phosphate [mitochondrion] + 4.7081e-06 prot_Q6BZX6 [cytoplasm] => alpha-D-ribose 1-phosphate [mitochondrion] + guanine [mitochondrion]
   Genes: YALI0F30129g

47. guanosine phosphorylase (reversible) (No1) (y000950_REVNo1)
   alpha-D-ribose 1-phosphate [mitochondrion] + guanine [mitochondrion] + 1.7581e-06 prot_Q6BZX6 [cytoplasm] => guanosine [mitochondrion] + phosphate [mitochondrion]
   Genes: YALI0F30129g

48. ribosylnicotinamide kinase (No1) (y000983No1)
   ATP + nicotinamide ribose + 0.0001634 prot_Q6CEL5 => ADP + H+ + NMN  (cytoplasm)
   Genes: YALI0B14729g

49. nucleotidase (NMN) (arm) (arm_y200011)
   H2O + NMN => pmet_y200011  (cytoplasm)
   Genes: YALI0A08217g or YALI0C19866g

50. nucleotidase (NMN) (No1) (y200011No1)
   pmet_y200011 + 9.6117e-07 prot_Q6CHJ3 => nicotinamide ribose + phosphate  (cytoplasm)
   Genes: YALI0A08217g

51. nucleotidase (NMN) (No2) (y200011No2)
   pmet_y200011 + 9.6117e-07 prot_Q6CBD2 => nicotinamide ribose + phosphate  (cytoplasm)
   Genes: YALI0C19866g